Organism: Micromonas commoda
Source: MapMan bin assignment (PLAZA 5.0)

Genes assigned to this bin (3):
- MCO01G404
- MCO09G359
- MCO10G335

MapMan bin: Protein homeostasis > ubiquitin-proteasome system > ubiquitin-fold protein deconjugation > ubiquitin deconjugation > OTU deubiquitinase activities > deubiquitinase (OTU6-12)
Identifier: 19.2.3.1.2.5
Parent bin: Protein homeostasis > ubiquitin-proteasome system > ubiquitin-fold protein deconjugation > ubiquitin deconjugation > OTU deubiquitinase activities
